Haecon_GEMv08 (haecon-GEM): Beta oxidation of even-chain fatty acids (mitochondrial)
Organism: Haemonchus contortus
59 reactions and 14 genes.

reaction | equation | compartment | EC | gene rule | PMID
MAR03107 | docosanoyl-CoA + FAD => (2E)-docosenoyl-CoA + FADH2 | mitochondria | - | V3C99_007870 or V3C99_013637 | -
MAR03108 | (2E)-docosenoyl-CoA + H2O => 3-hydroxydocosanoyl-CoA | mitochondria | - | V3C99_004001 and V3C99_005832 and V3C99_013974 | -
MAR03109 | 3-hydroxydocosanoyl-CoA + NAD+ => 3-oxodocosanoyl-CoA + H+ + NADH | mitochondria | - | V3C99_005832 and V3C99_009075 and V3C99_018939 | -
MAR03110 | 3-oxodocosanoyl-CoA + CoA => acetyl-CoA + eicosanoyl-CoA | mitochondria | - | V3C99_000507 and V3C99_002456 and V3C99_005832 | -
MAR03111 | eicosanoyl-CoA + FAD => (2E)-eicosenoyl-CoA + FADH2 | mitochondria | - | V3C99_007870 or V3C99_013637 | -
MAR03112 | (2E)-eicosenoyl-CoA + H2O => 3-hydroxyeicosanoyl-CoA | mitochondria | - | V3C99_004001 and V3C99_005832 and V3C99_013974 | -
MAR03113 | 3-hydroxyeicosanoyl-CoA + NAD+ => 3-oxoeicosanoyl-CoA + H+ + NADH | mitochondria | - | V3C99_005832 and V3C99_009075 and V3C99_018939 | -
MAR03114 | 3-oxoeicosanoyl-CoA + CoA => acetyl-CoA + stearoyl-CoA | mitochondria | - | V3C99_000507 and V3C99_002456 and V3C99_005832 | -
MAR03115 | FAD + stearoyl-CoA => (2E)-octadecenoyl-CoA + FADH2 | mitochondria | - | V3C99_007870 or V3C99_013637 | -
MAR03116 | (2E)-octadecenoyl-CoA + H2O => 3-hydroxyoctadecanoyl-CoA | mitochondria | - | V3C99_004001 and V3C99_005832 and V3C99_013974 | -
MAR03117 | 3-hydroxyoctadecanoyl-CoA + NAD+ => 3-oxooctadecanoyl-CoA + H+ + NADH | mitochondria | - | V3C99_005832 and V3C99_009075 and V3C99_018939 | -
MAR03118 | 3-oxooctadecanoyl-CoA + CoA => acetyl-CoA + palmitoyl-CoA | mitochondria | - | V3C99_000507 and V3C99_002456 and V3C99_005832 | -
MAR03121: palmitoyl-CoA:electron-transfer flavoprotein 2,3-oxidoreductase | FAD + palmitoyl-CoA => (2E)-hexadecenoyl-CoA + FADH2 | mitochondria | - | V3C99_007870 or V3C99_013637 | 13295225, 1540149, 17603022, 1774065, 3597357, 6240978, 7876265
MAR03122: (S)-3-Hydroxyhexadecanoyl-CoA hydro-lyase | (2E)-hexadecenoyl-CoA + H2O => (S)-3-hydroxyhexadecanoyl-CoA | mitochondria | - | V3C99_004001 and V3C99_005832 and V3C99_013974 | 8012501, 8188243, 1550553
MAR03123: (S)-3-Hydroxyhexadecanoyl-CoA:NAD+ oxidoreductase | (S)-3-hydroxyhexadecanoyl-CoA + NAD+ => 3-oxopalmitoyl-CoA + H+ + NADH | mitochondria | - | V3C99_005832 and V3C99_009075 and V3C99_018939 | 10231530, 10329704, 1550553, 1651711, 7150615, 8188243, 8687463, 9553139
MAR03125: myristoyl-CoA:acetylCoA C-myristoyltransferase | 3-oxopalmitoyl-CoA + CoA => acetyl-CoA + myristoyl-CoA | mitochondria | - | V3C99_000507 and V3C99_002456 and V3C99_005832 | 10706581, 1121274, 1679347, 3194209, 6378901, 8241273
MAR03128: tetradecanoyl-CoA:electron-transfer flavoprotein 2,3-oxidoreductase | FAD + myristoyl-CoA => (2E)-tetradecenoyl-CoA + FADH2 | mitochondria | - | V3C99_007326 or V3C99_007870 or V3C99_009513 or V3C99_009514 or V3C99_013637 | 13295225, 1540149, 17603022, 1774065, 3597357, 6240978, 7876265
MAR03129: (S)-3-Hydroxytetradecanoyl-CoA hydro-lyase | (2E)-tetradecenoyl-CoA + H2O => (S)-3-hydroxytetradecanoyl-CoA | mitochondria | - | V3C99_004001 and V3C99_005832 and V3C99_013974 | 8012501, 8188243, 1550553
MAR03130: (S)-3-Hydroxytetradecanoyl-CoA:NAD+ oxidoreductase | (S)-3-hydroxytetradecanoyl-CoA + NAD+ => 3-oxotetradecanoyl-CoA + H+ + NADH | mitochondria | - | V3C99_005832 and V3C99_009075 and V3C99_018939 | 10231530, 10329704, 1550553, 1651711, 7150615, 8188243, 8687463, 9553139
MAR03132: Lauroyl-CoA:acetyl-CoA C-acyltransferase | 3-oxotetradecanoyl-CoA + CoA => acetyl-CoA + lauroyl-CoA | mitochondria | - | V3C99_000507 and V3C99_002456 and V3C99_005832 | 1121274, 1679347, 3194209, 6378901, 8241273, 1550553
MAR03135: lauroyl-CoA:electron-transfer flavoprotein 2,3-oxidoreductase | FAD + lauroyl-CoA => (2E)-dodecenoyl-CoA + FADH2 | mitochondria | - | V3C99_007870 or V3C99_013637 | 13295225, 1540149, 17603022, 1774065, 3597357, 6240978, 7876265
MAR03136: (S)-3-Hydroxydodecanoyl-CoA hydro-lyase | (2E)-dodecenoyl-CoA + H2O => (S)-3-hydroxydodecanoyl-CoA | mitochondria | - | V3C99_004001 and V3C99_005832 and V3C99_013974 | 17603022, 1774065, 3597357, 6240978, 7876265, 8012501, 8188243, 13295248
MAR03137: (S)-3-hydroxydodecanoyl-CoA:NAD+ oxidoreductase | (S)-3-hydroxydodecanoyl-CoA + NAD+ => 3-oxododecanoyl-CoA + H+ + NADH | mitochondria | - | V3C99_005832 and V3C99_009075 and V3C99_018939 | 10231530, 10329704, 1550553, 1651711, 7150615, 8188243, 8687463, 9553139
MAR03139: Decanoyl-CoA:acetyl-CoA C-acyltransferase | 3-oxododecanoyl-CoA + CoA => acetyl-CoA + decanoyl-CoA | mitochondria | - | V3C99_000507 and V3C99_002456 and V3C99_005832 | 1121274, 1679347, 3194209, 6378901, 8241273, 1550553
MAR03142: decanoyl-CoA:electron-transfer flavoprotein 2,3-oxidoreductase | decanoyl-CoA + FAD => (2E)-decenoyl-CoA + FADH2 | mitochondria | - | V3C99_007326 or V3C99_007870 or V3C99_009513 or V3C99_009514 | 13295225, 3597357, 17603022, 1774065, 6240978, 7876265
MAR03143: (S)-Hydroxydecanoyl-CoA hydro-lyase | (2E)-decenoyl-CoA + H2O => (S)-hydroxydecanoyl-CoA | mitochondria | - | V3C99_004001 and V3C99_005832 and V3C99_013974 | 8012501, 8188243, 13295248
MAR03144: (S)-hydroxydecanoyl-CoA:NAD+ oxidoreductase | (S)-hydroxydecanoyl-CoA + NAD+ => 3-oxodecanoyl-CoA + H+ + NADH | mitochondria | - | V3C99_005832 and V3C99_009075 and V3C99_018939 | 10231530, 10329704, 1550553, 1651711, 7150615, 8188243, 8687463, 9553139
MAR03146: Octanoyl-CoA:acetyl-CoA C-acyltransferase | 3-oxodecanoyl-CoA + CoA => acetyl-CoA + octanoyl-CoA | mitochondria | - | V3C99_000507 and V3C99_002456 and V3C99_005832 | 1121274, 1679347, 3194209, 6378901, 8241273, 1550553
MAR03149: octanoyl-CoA:electron-transfer flavoprotein 2-oxidoreductase | FAD + octanoyl-CoA => (2E)-octenoyl-CoA + FADH2 | mitochondria | - | V3C99_007326 or V3C99_007870 or V3C99_009513 or V3C99_009514 | 17603022, 1774065, 13295225, 3597357, 6240978, 7876265
MAR03150: (S)-Hydroxyoctanoyl-CoA hydro-lyase | (2E)-octenoyl-CoA + H2O => (S)-hydroxyoctanoyl-CoA | mitochondria | - | V3C99_004001 and V3C99_005832 and V3C99_013974 | 8012501, 8188243, 13295248
MAR03151: (S)-hydroxyoctanoyl-CoA:NAD+ oxidoreductase | (S)-hydroxyoctanoyl-CoA + NAD+ => 3-oxooctanoyl-CoA + H+ + NADH | mitochondria | - | V3C99_005832 and V3C99_009075 and V3C99_018939 | 10231530, 10329704, 1550553, 1651711, 7150615, 8188243, 8687463, 9553139
MAR03153: Hexanoyl-CoA:acetyl-CoA C-acyltransferase | 3-oxooctanoyl-CoA + CoA => acetyl-CoA + hexanoyl-CoA | mitochondria | - | V3C99_000507 and V3C99_002456 and V3C99_005832 | 1121274, 1679347, 3194209, 6378901, 8241273, 1550553
MAR03156: hexanoyl-CoA:electron-transfer flavoprotein 2,3-oxidoreductase | FAD + hexanoyl-CoA => (2E)-hexenoyl-CoA + FADH2 | mitochondria | - | V3C99_007326 or V3C99_009513 or V3C99_009514 or V3C99_014903 or V3C99_014905 | 13295225, 3597357, 17603022, 1774065, 6240978, 7876265
MAR03157: (S)-Hydroxyhexanoyl-CoA hydro-lyase | (2E)-hexenoyl-CoA + H2O => (S)-hydroxyhexanoyl-CoA | mitochondria | - | V3C99_004001 and V3C99_005832 and V3C99_013974 | 8012501, 8188243, 13295248
MAR03158: (S)-hydroxyhexanoyl-CoA:NAD+ oxidoreductase | (S)-hydroxyhexanoyl-CoA + NAD+ => 3-oxohexanoyl-CoA + H+ + NADH | mitochondria | - | V3C99_005832 and V3C99_009075 and V3C99_018939 | 10231530, 10329704, 1550553, 1651711, 7150615, 8188243, 8687463, 9553139
MAR03160: butanoyl-CoA:acetyl-CoA C-butanoyltransferase | 3-oxohexanoyl-CoA + CoA => acetyl-CoA + butyryl-CoA | mitochondria | - | V3C99_000507 and V3C99_002456 and V3C99_005832 | 10806397, 1121274, 1679347, 1735445, 1979337, 2048733, 3194209, 6378901, 8241273, 1550553
MAR03398 | (9E)-tetradecenoyl-CoA + 6 CoA + 5 FAD + 6 H2O + 6 NAD+ => 7 acetyl-CoA + 5 FADH2 + 6 H+ + 6 NADH | mitochondria | - | V3C99_000507 or V3C99_002456 or V3C99_004001 or V3C99_005832 or V3C99_007870 or V3C99_009075 or V3C99_013637 or V3C99_018939 | -
MAR03406 | (13Z)-octadecenoyl-CoA + 8 CoA + 7 FAD + 8 H2O + 8 NAD+ => 9 acetyl-CoA + 7 FADH2 + 8 H+ + 8 NADH | mitochondria | - | V3C99_000507 or V3C99_002456 or V3C99_004001 or V3C99_005832 or V3C99_007870 or V3C99_009075 or V3C99_013637 or V3C99_018939 | -
MAR03407 | (9E)-octadecenoyl-CoA + 8 CoA + 7 FAD + 8 H2O + 8 NAD+ => 9 acetyl-CoA + 7 FADH2 + 8 H+ + 8 NADH | mitochondria | - | V3C99_000507 or V3C99_002456 or V3C99_004001 or V3C99_005832 or V3C99_007870 or V3C99_009075 or V3C99_013637 or V3C99_018939 | -
MAR03408 | (7Z)-octadecenoyl-CoA + 8 CoA + 7 FAD + 8 H2O + 8 NAD+ => 9 acetyl-CoA + 7 FADH2 + 8 H+ + 8 NADH | mitochondria | - | V3C99_000507 or V3C99_002456 or V3C99_004001 or V3C99_005832 or V3C99_007870 or V3C99_009075 or V3C99_013637 or V3C99_018939 | -
MAR03409 | (6Z,9Z)-octadecadienoyl-CoA + 8 CoA + 6 FAD + 8 H2O + 8 NAD+ => 9 acetyl-CoA + 6 FADH2 + 8 H+ + 8 NADH | mitochondria | - | V3C99_000507 or V3C99_002456 or V3C99_004001 or V3C99_005832 or V3C99_007870 or V3C99_009075 or V3C99_013637 or V3C99_018939 | -
MAR03411 | 9-eicosenoyl-CoA + 9 CoA + 8 FAD + 9 H2O + 9 NAD+ => 10 acetyl-CoA + 8 FADH2 + 9 H+ + 9 NADH | mitochondria | - | V3C99_000507 or V3C99_002456 or V3C99_004001 or V3C99_005832 or V3C99_007870 or V3C99_009075 or V3C99_013637 or V3C99_018939 | -
MAR03413 | (8Z,11Z)-eicosadienoyl-CoA + 9 CoA + 7 FAD + 9 H2O + 9 NAD+ => 10 acetyl-CoA + 7 FADH2 + 9 H+ + 9 NADH | mitochondria | - | V3C99_000507 or V3C99_002456 or V3C99_004001 or V3C99_005832 or V3C99_007870 or V3C99_009075 or V3C99_013637 or V3C99_018939 | -
MAR03414 | (5Z,8Z,11Z)-eicosatrienoyl-CoA + 9 CoA + 6 FAD + 9 H2O + 9 NAD+ => 10 acetyl-CoA + 6 FADH2 + 9 H+ + 9 NADH | mitochondria | - | V3C99_000507 or V3C99_002456 or V3C99_004001 or V3C99_005832 or V3C99_007870 or V3C99_009075 or V3C99_013637 or V3C99_018939 | -
MAR03416 | (11Z)-docosenoyl-CoA + 10 CoA + 9 FAD + 10 H2O + 10 NAD+ => 11 acetyl-CoA + 9 FADH2 + 10 H+ + 10 NADH | mitochondria | - | V3C99_000507 or V3C99_002456 or V3C99_004001 or V3C99_005832 or V3C99_007870 or V3C99_009075 or V3C99_013637 or V3C99_018939 | -
MAR03421 | (7Z,10Z,13Z,16Z)-docosatetraenoyl-CoA + 10 CoA + 6 FAD + 10 H2O + 10 NAD+ => 11 acetyl-CoA + 6 FADH2 + 10 H+ + 10 NADH | mitochondria | - | V3C99_000507 or V3C99_002456 or V3C99_004001 or V3C99_005832 or V3C99_007870 or V3C99_009075 or V3C99_013637 or V3C99_018939 | -
MAR03422 | (4Z,7Z,10Z,13Z,16Z)-docosapentaenoyl-CoA + 10 CoA + 5 FAD + 10 H2O + 10 NAD+ => 11 acetyl-CoA + 5 FADH2 + 10 H+ + 10 NADH | mitochondria | - | V3C99_000507 or V3C99_002456 or V3C99_004001 or V3C99_005832 or V3C99_007870 or V3C99_009075 or V3C99_013637 or V3C99_018939 | -
MAR03423 | (11Z,14Z)-eicosadienoyl-CoA + 9 CoA + 7 FAD + 9 H2O + 9 NAD+ => 10 acetyl-CoA + 7 FADH2 + 9 H+ + 9 NADH | mitochondria | - | V3C99_000507 or V3C99_002456 or V3C99_004001 or V3C99_005832 or V3C99_007870 or V3C99_009075 or V3C99_013637 or V3C99_018939 | -
MAR03424 | (13Z,16Z)-docosadienoyl-CoA + 10 CoA + 8 FAD + 10 H2O + 10 NAD+ => 11 acetyl-CoA + 8 FADH2 + 10 H+ + 10 NADH | mitochondria | - | V3C99_000507 or V3C99_002456 or V3C99_004001 or V3C99_005832 or V3C99_007870 or V3C99_009075 or V3C99_013637 or V3C99_018939 | -
MAR03425 | 10,13,16-docosatrienoyl-CoA + 10 CoA + 7 FAD + 10 H2O + 10 NAD+ => 11 acetyl-CoA + 7 FADH2 + 10 H+ + 10 NADH | mitochondria | - | V3C99_000507 or V3C99_002456 or V3C99_004001 or V3C99_005832 or V3C99_007870 or V3C99_009075 or V3C99_013637 or V3C99_018939 | -
MAR03426 | 8 CoA + 5 FAD + 8 H2O + linolenoyl-CoA + 8 NAD+ => 9 acetyl-CoA + 5 FADH2 + 8 H+ + 8 NADH | mitochondria | - | V3C99_000507 or V3C99_002456 or V3C99_004001 or V3C99_005832 or V3C99_007870 or V3C99_009075 or V3C99_013637 or V3C99_018939 | -
MAR09719 | (6Z,9Z,12Z,15Z)-octadecatetraenoyl-CoA + 8 CoA + 4 FAD + 8 H2O + 8 NAD+ => 9 acetyl-CoA + 4 FADH2 + 8 H+ + 8 NADH | mitochondria | - | V3C99_000507 or V3C99_002456 or V3C99_004001 or V3C99_005832 or V3C99_007870 or V3C99_009075 or V3C99_013637 or V3C99_018939 | -
MAR03427 | (8Z,11Z,14Z,17Z)-eicosatetraenoyl-CoA + 9 CoA + 5 FAD + 9 H2O + 9 NAD+ => 10 acetyl-CoA + 5 FADH2 + 9 H+ + 9 NADH | mitochondria | - | V3C99_000507 or V3C99_002456 or V3C99_004001 or V3C99_005832 or V3C99_007870 or V3C99_009075 or V3C99_013637 or V3C99_018939 | -
MAR03428 | (5Z,8Z,11Z,14Z,17Z)-eicosapentaenoyl-CoA + 9 CoA + 4 FAD + 9 H2O + 9 NAD+ => 10 acetyl-CoA + 4 FADH2 + 9 H+ + 9 NADH | mitochondria | - | V3C99_000507 or V3C99_002456 or V3C99_004001 or V3C99_005832 or V3C99_007870 or V3C99_009075 or V3C99_013637 or V3C99_018939 | -
MAR03429 | (7Z,10Z,13Z,16Z,19Z)-docosapentaenoyl-CoA + 10 CoA + 5 FAD + 10 H2O + 10 NAD+ => 11 acetyl-CoA + 5 FADH2 + 10 H+ + 10 NADH | mitochondria | - | V3C99_000507 or V3C99_002456 or V3C99_004001 or V3C99_005832 or V3C99_007870 or V3C99_009075 or V3C99_013637 or V3C99_018939 | -
MAR03430 | (4Z,7Z,10Z,13Z,16Z,19Z)-docosahexaenoyl-CoA + 10 CoA + 4 FAD + 10 H2O + 10 NAD+ => 11 acetyl-CoA + 4 FADH2 + 10 H+ + 10 NADH | mitochondria | - | V3C99_000507 or V3C99_002456 or V3C99_004001 or V3C99_005832 or V3C99_007870 or V3C99_009075 or V3C99_013637 or V3C99_018939 | -
MAR03431 | (11Z,14Z,17Z)-eicosatrienoyl-CoA + 9 CoA + 6 FAD + 9 H2O + 9 NAD+ => 10 acetyl-CoA + 6 FADH2 + 9 H+ + 9 NADH | mitochondria | - | V3C99_000507 or V3C99_002456 or V3C99_004001 or V3C99_005832 or V3C99_007870 or V3C99_009075 or V3C99_013637 or V3C99_018939 | -
MAR03432 | 13,16,19-docosatrienoyl-CoA + 10 CoA + 7 FAD + 10 H2O + 10 NAD+ => 11 acetyl-CoA + 7 FADH2 + 10 H+ + 10 NADH | mitochondria | - | V3C99_000507 or V3C99_002456 or V3C99_004001 or V3C99_005832 or V3C99_007870 or V3C99_009075 or V3C99_013637 or V3C99_018939 | -
MAR03433 | 10,13,16,19-docosatetraenoyl-CoA + 10 CoA + 6 FAD + 10 H2O + 10 NAD+ => 11 acetyl-CoA + 6 FADH2 + 10 H+ + 10 NADH | mitochondria | - | V3C99_000507 or V3C99_002456 or V3C99_004001 or V3C99_005832 or V3C99_007870 or V3C99_009075 or V3C99_013637 or V3C99_018939 | -